Glyoxylate and dicarboxylate metabolism - Hirundo rustica (Barn swallow)
KEGG pathway hrt00630
Organism: Hirundo rustica (Barn swallow) (Eukaryotes > Animals > Birds > Passeriformes)
Projected from a reference pathway through KEGG orthologs, so not all of it need apply to this organism.
Class: Metabolism > Carbohydrate metabolism

## Propanoyl-CoA metabolism, propanoyl-CoA => succinyl-CoA (module M00741, complete in this genome)
Step 1: Propanoyl-CoA => (S)-Methylmalonyl-CoA. ATP + Propanoyl-CoA + HCO3- <=> ADP + Orthophosphate + (S)-Methylmalonyl-CoA (R01859, EC 6.4.1.3). Catalysed by propionyl-CoA carboxylase alpha subunit: PCCA (120748422); propionyl-CoA carboxylase beta subunit: PCCB (120756986).
Step 2: (S)-Methylmalonyl-CoA => (R)-Methylmalonyl-CoA. (R)-Methylmalonyl-CoA <=> (S)-Methylmalonyl-CoA (R02765, EC 5.1.99.1). Catalysed by methylmalonyl-CoA/ethylmalonyl-CoA epimerase: MCEE (120758642).
Step 3: (R)-Methylmalonyl-CoA <=> Succinyl-CoA (R00833, EC 5.4.99.2). Catalysed by methylmalonyl-CoA mutase: MMUT (120750218).

## Photorespiration (module M00532, partly present)
Step 1: D-Ribulose 1,5-bisphosphate => 2-Phosphoglycolate + 3-Phospho-D-glycerate. Reaction R03140. No gene is listed for this step.
Step 2: 2-Phosphoglycolate => Glycolate. 2-Phosphoglycolate + H2O <=> Glycolate + Orthophosphate (R01334, EC 3.1.3.18). Catalysed by phosphoglycolate phosphatase: PGP (120759911).
Step 3: Glycolate + Oxygen <=> Glyoxylate + Hydrogen peroxide (R00475, EC 1.1.3.15). Catalysed by (S)-2-hydroxy-acid oxidase: HAO2 (120749080), HAO1 (120750396).
Step 4: Hydrogen peroxide => Oxygen. 2 Hydrogen peroxide <=> Oxygen + 2 H2O (R00009, EC 1.11.1.6). Catalysed by catalase: CAT (120753718).
Step 5: From the product of step 3: Glyoxylate + L-Glutamate => 2-Oxoglutarate + Glycine. Glycine + 2-Oxoglutarate <=> Glyoxylate + L-Glutamate (R00372, EC 2.6.1.44). Catalysed by alanine-glyoxylate transaminase / serine-glyoxylate transaminase / serine-pyruvate transaminase: AGXT (120757255).
Alternative to step 5: Glyoxylate => Glycine. L-Alanine + Glyoxylate <=> Pyruvate + Glycine (R00369, EC 2.6.1.44). Catalysed by alanine-glyoxylate transaminase / serine-glyoxylate transaminase / serine-pyruvate transaminase: AGXT.
Step 6: Glycine => L-Serine. 5,10-Methylenetetrahydrofolate + Glycine + H2O <=> Tetrahydrofolate + L-Serine (R00945, EC 2.1.2.1). Catalysed by glycine hydroxymethyltransferase: SHMT1 (120759528).
Step 7: L-Serine + Glyoxylate <=> Hydroxypyruvate + Glycine (R00588, EC 2.6.1.45). Catalysed by alanine-glyoxylate transaminase / serine-glyoxylate transaminase / serine-pyruvate transaminase: AGXT.
Step 8: Hydroxypyruvate => D-Glycerate. D-Glycerate + NAD+ <=> Hydroxypyruvate + NADH + H+ (R01388, EC 1.1.1.81). Catalysed by glyoxylate/hydroxypyruvate reductase: GRHPR (120765382). Alternatively: D-Glycerate + NADP+ <=> Hydroxypyruvate + NADPH + H+ (R01392, EC 1.1.1.79, 1.1.1.81). Catalysed by glyoxylate/hydroxypyruvate reductase: GRHPR.
Step 9: D-Glycerate => 3-Phospho-D-glycerate. Reaction R01514. No gene is listed for this step.
Step 10: From the product of step 7: Glycine => Ammonia. Glycine + Tetrahydrofolate + NAD+ <=> 5,10-Methylenetetrahydrofolate + Ammonia + CO2 + NADH + H+ (R01221, EC 1.4.1.27). Catalysed by glycine cleavage system P protein (glycine dehydrogenase): GLDC (120765330); dihydrolipoyl dehydrogenase: DLD (120751484); glycine cleavage system T protein (aminomethyltransferase): AMT (120758285); glycine cleavage system H protein: GCSH (120757943).

## Glyoxylate cycle (module M00012, partly present)
Step 1: Acetyl-CoA + Oxaloacetate <=> Citrate. Citrate + CoA <=> Acetyl-CoA + H2O + Oxaloacetate (R00351, EC 2.3.3.1). Catalysed by citrate synthase: CS (120764461).
Step 2: Citrate <=> cis-Aconitate. Citrate <=> cis-Aconitate + H2O (R01325, EC 4.2.1.3). Catalysed by aconitate hydratase: ACO2 (120751564), ACO1 (120765359).
Step 3: cis-Aconitate <=> Isocitrate. Isocitrate <=> cis-Aconitate + H2O (R01900, EC 4.2.1.3). Catalysed by aconitate hydratase: ACO2, ACO1.
Step 4: Isocitrate => Glyoxylate. Reaction R00479. No gene is listed for this step.
Step 5: Acetyl-CoA + Glyoxylate => (S)-Malate. Reaction R00472 or R00473 then R10612. No gene is listed for this step.
Step 6: (S)-Malate <=> Oxaloacetate. (S)-Malate + NAD+ <=> Oxaloacetate + NADH + H+ (R00342, EC 1.1.1.37). Catalysed by malate dehydrogenase: MDH1 (120751054); malate dehydrogenase: MDH2 (120761342).

## Further reactions
Acetyl-CoA => Acetoacetyl-CoA. 2 Acetyl-CoA <=> CoA + Acetoacetyl-CoA (R00238, EC 2.3.1.9). Catalysed by acetyl-CoA C-acetyltransferase: ACAT1 (120765537), ACAT2 (120750007).
(2S)-Ethylmalonyl-CoA <=> (2R)-Ethylmalonyl-CoA (R09979, EC 5.1.99.1). Catalysed by methylmalonyl-CoA/ethylmalonyl-CoA epimerase: MCEE.
Glycolate <=> Glyoxylate. Glycolate + NADP+ <=> Glyoxylate + NADPH + H+ (R00465, EC 1.1.1.79). Catalysed by glyoxylate/hydroxypyruvate reductase: GRHPR.
L-Glutamate => L-Glutamine. ATP + L-Glutamate + Ammonia <=> ADP + Orthophosphate + L-Glutamine (R00253, EC 6.3.1.2). Catalysed by glutamine synthetase: 120761866, GLUL (120756724).
Hydroxypyruvate <=> 2-Hydroxy-3-oxopropanoate (R01394, EC 5.3.1.22). Catalysed by hydroxypyruvate isomerase: HYI (120756674).
D-Glycerate => 2-Phospho-D-glycerate. D-Glycerate + ATP <=> 2-Phospho-D-glycerate + ADP (R08572, EC 2.7.1.165). Catalysed by glycerate 2-kinase: GLYCTK (120758402).
Acetate => Acetyl-CoA. ATP + Acetate + CoA <=> AMP + Diphosphate + Acetyl-CoA (R00235, EC 6.2.1.1). Catalysed by acetyl-CoA synthetase: 120753621, ACSS2 (120760022), ACSS1 (120751297).
4-Hydroxy-2-oxoglutarate <=> Pyruvate + Glyoxylate (R00470, EC 4.1.3.16). Catalysed by 4-hydroxy-2-oxoglutarate aldolase: HOGA1 (120755990).
N-Formylderivatives => Formate. L-Formylkynurenine + H2O <=> Formate + L-Kynurenine (R01959, EC 3.5.1.9). Catalysed by arylformamidase: AFMID (120760942).

## Compounds on the reference map, across all species
Oxygen; CO2; Ammonia; Pyruvate; Acetyl-CoA; L-Glutamate; 2-Oxoglutarate; Hydrogen peroxide; Acetate; Oxaloacetate; Glycine; Succinate; Glyoxylate; Formate; L-Glutamine; L-Serine; Succinyl-CoA; Propanoyl-CoA; Glycerone phosphate; Butanoyl-CoA; (S)-Malate; Citrate; Glycolate; Hydroxypyruvate; 3-Phospho-D-glycerate; Oxalate; D-Glycerate; Glycolaldehyde; Isocitrate; Oxalyl-CoA; Acetoacetyl-CoA; cis-Aconitate; meso-Tartaric acid; 2-Phospho-D-glycerate; (S)-Methylmalonyl-CoA; Formyl-CoA; Crotonoyl-CoA; Pentanoyl-CoA; (R,R)-Tartaric acid; Dihydroxyfumarate; 2-Phosphoglycolate; 4-Hydroxy-2-oxoglutarate; 2-Hydroxy-3-oxopropanoate; D-Ribulose 1,5-bisphosphate; (R)-Methylmalonyl-CoA; Ethylene glycol; Mesaconate; 3-Ethylmalate; 3-Oxalomalate; 3-Propylmalate; Formyl phosphate; 2-Hydroxy-3-oxoadipate; 2-Hydroxy-3-oxosuccinate; trans-2,3-Epoxysuccinate; (R)-3-Hydroxybutanoyl-CoA; L-threo-3-Methylaspartate; L-Malyl-CoA; L-erythro-3-Methylmalyl-CoA; 2-Methylfumaryl-CoA; N-Formylderivatives; (2S)-Ethylmalonyl-CoA; (2S)-Methylsuccinyl-CoA; (2R)-Ethylmalonyl-CoA; D-Ribulose 1-phosphate

## Modules complete in this genome
Propanoyl-CoA metabolism, propanoyl-CoA => succinyl-CoA (M00741)
Glycine cleavage system (M00621)

## Related pathways
Glycolysis / Gluconeogenesis; Citrate cycle (TCA cycle); Pentose phosphate pathway; Ascorbate and aldarate metabolism; Fatty acid degradation; Purine metabolism; Alanine, aspartate and glutamate metabolism; Glycine, serine and threonine metabolism; Pyruvate metabolism; Vitamin B6 metabolism; Nitrogen metabolism
